beta-Lactam resistance - Faecalibacterium duncaniae A2165
KEGG pathway fpra01501
Organism: Faecalibacterium duncaniae A2165 (Prokaryotes > Bacteria > Clostridia > Faecalibacterium)
Genes are placed on KEGG's reference pathway by orthology. The organism may not use every step.
Class: Human Diseases > Drug resistance: antimicrobial

## Interactions and regulation (reference wiring, genes placed by orthology)
  Key: -> activation, -| inhibition, => induced expression, =| repressed expression, --- binding, -+- dissociation, ..> indirect effect, -/- lost interaction, ... state change.
  beta-Lactam antibiotics -| CG447_02580 [mrcA]; CG447_03485 [mrdA]; CG447_08820 [acrB]
  beta-Lactam antibiotics -> CG447_01900 [oppA] group (CG447_01900 [oppA], CG447_03635 [oppA], CG447_03660 [oppA], CG447_03655 [oppB], CG447_12115 [oppB], CG447_03650 [oppC], CG447_12110 [oppC], CG447_03645 [oppD], CG447_12105 [oppD], CG447_03640 [oppF], CG447_12100 [oppF]) (indirect effect)

## Genes
  CG447_01900: pheromone-binding protein [K15580]
  CG447_03635: Tat pathway signal sequence [K15580]
  CG447_03660: Tat pathway signal sequence [K15580]
  CG447_03655: peptide ABC transporter permease [K15581]
  CG447_12115: ABC transporter permease [K15581]
  CG447_03650: ABC transporter permease [K15582]
  CG447_12110: ABC transporter permease [K15582]
  CG447_03645: peptide ABC transporter ATP-binding protein [K15583]
  CG447_12105: ABC transporter ATP-binding protein [K15583]
  CG447_03640: ABC transporter ATP-binding protein [K10823]
  CG447_12100: ABC transporter ATP-binding protein [K10823]
  CG447_06510: CopY family transcriptional regulator [K02171]
  CG447_08820: AcrB/AcrD/AcrF family protein [K18138]
  CG447_02580: penicillin-binding protein [K05366; EC 2.4.99.28, 3.4.16.4]
  CG447_03485: peptidase [K05515; EC 3.4.16.4]
